Glycine biosynthesis in Brockia lithotrophica

Class: Amino-acid biosynthesis. Proteins placed by automatic annotation (unreviewed entries).

Sub-pathway: glycine from L-serine
Step 1 of 1: glycine hydroxymethyltransferase (EC 2.1.2.1). Genes: glyA (C7438_1510, A0A660L0A8)
  (6R)-5,10-methylene-5,6,7,8-tetrahydrofolate + glycine + H2O = (6S)-5,6,7,8-tetrahydrofolate + L-serine [RHEA:15481]
